Tetrahydrofolate interconversion in Tolumonas auensis DSM 9187

Class: One-carbon metabolism. Proteins placed by automatic annotation (unreviewed entries).

Member: methylenetetrahydrofolate reductase (NADH) (EC 1.5.1.54); methylenetetrahydrofolate reductase [NAD(P)H] (EC 1.5.1.20). Genes: Tola_0061 (C4L7B5)
  (6S)-5-methyl-5,6,7,8-tetrahydrofolate + NAD(+) = (6R)-5,10-methylene-5,6,7,8-tetrahydrofolate + NADH + H(+) [RHEA:19821]
